# Porphyrin metabolism - Rickettsia rhipicephali
KEGG pathway rre00860
Organism: Rickettsia rhipicephali (Prokaryotes > Bacteria > Alphaproteobacteria > Rickettsia)
Derived from the reference map by orthology, which does not show that the pathway is active here.
Class: Metabolism > Metabolism of cofactors and vitamins

## Heme biosynthesis, plants and bacteria, glutamate => heme (module M00121, partly present)
1. L-Glutamate => L-Glutamyl-tRNA(Glu). tRNA(Glu) + L-Glutamate + ATP <=> L-Glutamyl-tRNA(Glu) + Diphosphate + AMP (R05578, EC 6.1.1.17). Catalysed by glutamyl-tRNA synthetase: MCC_03085, gltX (MCC_05955).
2. L-Glutamyl-tRNA(Glu) => (S)-4-Amino-5-oxopentanoate. Reaction R04109. No gene is listed for this step.
3. (S)-4-Amino-5-oxopentanoate => 5-Aminolevulinate. Reaction R02272. No gene is listed for this step.
4. 5-Aminolevulinate => Porphobilinogen. 2 5-Aminolevulinate <=> Porphobilinogen + 2 H2O (R00036, EC 4.2.1.24). Catalysed by porphobilinogen synthase: MCC_05120.
5. Porphobilinogen => Hydroxymethylbilane. 4 Porphobilinogen + H2O <=> Hydroxymethylbilane + 4 Ammonia (R00084, EC 2.5.1.61). Catalysed by hydroxymethylbilane synthase: hemC (MCC_04875).
6. Hydroxymethylbilane => Uroporphyrinogen III. Reaction R03165. No gene is listed for this step.
7. Uroporphyrinogen III => Coproporphyrinogen III. Uroporphyrinogen III <=> Coproporphyrinogen III + 4 CO2 (R03197, EC 4.1.1.37). Catalysed by uroporphyrinogen decarboxylase: hemE (MCC_00725).
8. Coproporphyrinogen III => Protoporphyrinogen IX. Coproporphyrinogen III + Oxygen <=> Protoporphyrinogen IX + 2 CO2 + 2 H2O (R03220, EC 1.3.3.3). Catalysed by coproporphyrinogen III oxidase: MCC_00750.
9. Protoporphyrinogen IX => Protoporphyrin. Protoporphyrinogen IX + 3 Acceptor <=> Protoporphyrin + 3 Reduced acceptor (R12605, EC 1.3.99.-). Catalysed by protoporphyrinogen IX oxidase: MCC_00735.
10. Protoporphyrin => Heme. Protoporphyrin + Fe2+ <=> Heme + 2 H+ (R00310, EC 4.98.1.1). Catalysed by protoporphyrin/coproporphyrin ferrochelatase: hemH (MCC_00730).

## Further reactions
* Coproporphyrin III => Fe-coproporphyrin III. Fe-coproporphyrin III + 2 H+ <=> Coproporphyrin III + Fe2+ (R11329, EC 4.99.1.9). Catalysed by protoporphyrin/coproporphyrin ferrochelatase: hemH.
* Glycine => 5-Aminolevulinate. Succinyl-CoA + Glycine <=> 5-Aminolevulinate + CoA + CO2 (R00830, EC 2.3.1.37). Catalysed by 5-aminolevulinate synthase: MCC_00105.
* Uroporphyrinogen I => Coproporphyrinogen I. Uroporphyrinogen I <=> Coproporphyrinogen I + 4 CO2 (R04972, EC 4.1.1.37). Catalysed by uroporphyrinogen decarboxylase: hemE.
* Heme => Heme O. Heme + H2O + trans,trans-Farnesyl diphosphate <=> Heme O + Diphosphate (R07411, EC 2.5.1.141). Catalysed by heme o synthase: MCC_03215.
* Heme O => Heme A. Heme O + H2O + 2 Acceptor <=> Heme A + 2 Reduced acceptor (R07412, EC 1.17.99.9). Catalysed by heme a synthase: MCC_02500.
